superpathway of fatty acid biosynthesis II (plant)

Organism: Mimulus guttatus
Source: MguttatusCyc enzyme list, placed on PMN pathways by enzyme name (computationally predicted pathway/genome database)

Reactions in order:
[fatty acid biosynthesis initiation I]
1. acetyl-CoA + a [carboxyl-carrier protein dimer]-N6-carboxybiotinyl-L-lysine => malonyl-CoA + a [biotin carboxyl-carrier-protein dimer]-N6-biotinyl-L-lysine (EC 2.1.3.15; RXN0-5055)
   no enzyme is linked to this step in the database
2. malonyl-CoA + a soluble [acyl-carrier protein] => coenzyme A + a malonyl-[acp] (EC 2.3.1.39; MALONYL-COA-ACP-TRANSACYL-RXN)
   enzyme: [acyl-carrier-protein] S-malonyltransferase, encoded by Migut.N00764
3. acetyl-CoA + a malonyl-[acp] + H+ => an acetoacetyl-[acp] + coenzyme A + CO2 (EC 2.3.1.180; 2.3.1.180-RXN)
   enzyme: beta-ketoacyl-ACP synthase, encoded by Migut.J01479
[palmitate biosynthesis II (bacteria and plants)]
4. an acetoacetyl-[acp] + NADPH + H+ => a (3R)-3-hydroxybutanoyl-[acp] + NADP+ (EC 1.1.1.100; RXN-9514)
   no enzyme is linked to this step in the database
5. a (3R)-3-hydroxybutanoyl-[acp] => H2O + a (2E)-but-2-enoyl-[acp] (EC 4.2.1.59; 4.2.1.58-RXN)
   no enzyme is linked to this step in the database
6. a (2E)-but-2-enoyl-[acp] + NADH + H+ => a butanoyl-[acp] + NAD+ (EC 1.3.1.9; RXN-9657)
   no enzyme is linked to this step in the database
7. a butanoyl-[acp] + a malonyl-[acp] + H+ => a 3-oxohexanoyl-[acp] + CO2 + a soluble [acyl-carrier protein] (EC 2.3.1.179, 2.3.1.41; RXN-9516)
   no enzyme is linked to this step in the database
8. a 3-oxohexanoyl-[acp] + NADPH + H+ => a (3R)-3-hydroxyhexanoyl-[acp] + NADP+ (EC 1.1.1.100; RXN-9518)
   no enzyme is linked to this step in the database
9. a (3R)-3-hydroxyhexanoyl-[acp] => a (2E)-hex-2-enoyl-[acp] + H2O (EC 4.2.1.59; RXN-9520)
   no enzyme is linked to this step in the database
10. a (2E)-hex-2-enoyl-[acp] + NADH + H+ => a hexanoyl-[acp] + NAD+ (EC 1.3.1.9; RXN-9658)
   no enzyme is linked to this step in the database
11. a hexanoyl-[acp] + a malonyl-[acp] + H+ => a 3-oxooctanoyl-[acp] + CO2 + a soluble [acyl-carrier protein] (EC 2.3.1.179, 2.3.1.41; RXN-9523)
   no enzyme is linked to this step in the database
12. a 3-oxooctanoyl-[acp] + NADPH + H+ => a (3R)-3-hydroxyoctanoyl-[acp] + NADP+ (EC 1.1.1.100; RXN-9524)
   no enzyme is linked to this step in the database
13. a (3R)-3-hydroxyoctanoyl-[acp] => a (2E)-oct-2-enoyl-[acp] + H2O (EC 4.2.1.59; 4.2.1.59-RXN)
   no enzyme is linked to this step in the database
14. a (2E)-oct-2-enoyl-[acp] + NADH + H+ => an octanoyl-[acp] + NAD+ (EC 1.3.1.9; RXN-9659)
   no enzyme is linked to this step in the database
15. an octanoyl-[acp] + a malonyl-[acp] + H+ => a 3-oxodecanoyl-[acp] + CO2 + a soluble [acyl-carrier protein] (EC 2.3.1.179, 2.3.1.41; RXN-9527)
   no enzyme is linked to this step in the database
16. a 3-oxodecanoyl-[acp] + NADPH + H+ => a (3R)-3-hydroxydecanoyl-[acp] + NADP+ (EC 1.1.1.100; RXN-9528)
   no enzyme is linked to this step in the database
17. a (3R)-3-hydroxydecanoyl-[acp] => a (2E)-dec-2-enoyl-[acp] + H2O (EC 4.2.1.59; RXN-9655)
   no enzyme is linked to this step in the database
18. a (2E)-dec-2-enoyl-[acp] + NADH + H+ => a decanoyl-[acp] + NAD+ (EC 1.3.1.9; RXN-9660)
   no enzyme is linked to this step in the database
19. a decanoyl-[acp] + a malonyl-[acp] + H+ => a 3-oxododecanoyl-[acp] + CO2 + a soluble [acyl-carrier protein] (EC 2.3.1.179, 2.3.1.41; RXN-9531)
   no enzyme is linked to this step in the database
20. a 3-oxododecanoyl-[acp] + NADPH + H+ => a (3R)-3-hydroxydodecanoyl-[acp] + NADP+ (EC 1.1.1.100; RXN-9532)
   no enzyme is linked to this step in the database
21. a (3R)-3-hydroxydodecanoyl-[acp] => a (2E)-dodec-2-enoyl-[acp] + H2O (EC 4.2.1.59; RXN-9533)
   no enzyme is linked to this step in the database
22. a (2E)-dodec-2-enoyl-[acp] + NADH + H+ => a dodecanoyl-[acp] + NAD+ (EC 1.3.1.9; RXN-9661)
   no enzyme is linked to this step in the database
23. a dodecanoyl-[acp] + a malonyl-[acp] + H+ => a 3-oxotetradecanoyl-[acp] + CO2 + a soluble [acyl-carrier protein] (EC 2.3.1.41, 2.3.1.179; RXN-9535)
   no enzyme is linked to this step in the database
24. a 3-oxotetradecanoyl-[acp] + NADPH + H+ => a (3R)-3-hydroxytetradecanoyl-[acp] + NADP+ (EC 1.1.1.100; RXN-9536)
   no enzyme is linked to this step in the database
25. a (3R)-3-hydroxytetradecanoyl-[acp] => a (2E)-tetradec-2-enoyl-[acp] + H2O (EC 4.2.1.59; RXN-9537)
   no enzyme is linked to this step in the database
26. a (2E)-tetradec-2-enoyl-[acp] + NADH + H+ => a myristoyl-[acp] + NAD+ (EC 1.3.1.9; RXN-9662)
   no enzyme is linked to this step in the database
27. a myristoyl-[acp] + a malonyl-[acp] + H+ => a 3-oxohexadecanoyl-[acp] + CO2 + a soluble [acyl-carrier protein] (EC 2.3.1.179, 2.3.1.41; RXN-9539)
   no enzyme is linked to this step in the database
28. a 3-oxohexadecanoyl-[acp] + NADPH + H+ => a (3R)-3-hydroxyhexadecanoyl-[acp] + NADP+ (EC 1.1.1.100; RXN-9540)
   no enzyme is linked to this step in the database
29. a (3R)-3-hydroxyhexadecanoyl-[acp] => H2O + a (2E)-hexadec-2-enoyl-[acp] (EC 4.2.1.59; 4.2.1.61-RXN)
   no enzyme is linked to this step in the database
30. a (2E)-hexadec-2-enoyl-[acp] + NADH + H+ => a palmitoyl-[acp] + NAD+ (EC 1.3.1.9; RXN-9663)
   no enzyme is linked to this step in the database
31. a palmitoyl-[acp] + H2O => palmitate + a soluble [acyl-carrier protein] + H+ (EC 3.1.2.14; RXN-9549)
   enzyme: palmitoyl-[acyl-carrier-protein] hydrolase, encoded by Migut.M00674
32. palmitate + coenzyme A + ATP => palmitoyl-CoA + diphosphate + AMP (EC 6.2.1.3; RXN-9623)
   enzyme: palmitate-CoA ligase, encoded by Migut.L00771, Migut.D00057, Migut.L00770, Migut.B00284, Migut.O00423, Migut.B01857, Migut.A00645, Migut.N02009, Migut.C01124, Migut.H01281
33. a dodecanoyl-[acp] + H2O => a soluble [acyl-carrier protein] + laurate + H+ (EC 3.1.2.21; 3.1.2.21-RXN)
   no enzyme is linked to this step in the database
   follows step 22
34. laurate + coenzyme A + ATP => lauroyl-CoA + diphosphate + AMP (EC 6.2.1.2, 6.2.1.3; RXN-16393)
   no enzyme is linked to this step in the database
[stearate biosynthesis II (bacteria and plants)]
35. a palmitoyl-[acp] + malonyl-CoA + H+ => a 3-oxooctadecanoyl-[acp] + CO2 + coenzyme A (EC 2.3.1.41; RXN-9632)
36. a 3-oxooctadecanoyl-[acp] + NADPH + H+ => a (3R)-3-hydroxyoctadecanoyl-[acp] + NADP+ (EC 1.1.1.100; RXN-9633)
37. a (3R)-3-hydroxyoctadecanoyl-[acp] => a (2E)-octadec-2-enoyl-[acp] + H2O (EC 4.2.1.59; RXN-9634)
38. a (2E)-octadec-2-enoyl-[acp] + NADH + H+ => a stearoyl-[acp] + NAD+ (EC 1.3.1.9; RXN-9635)
39. a stearoyl-[acp] + H2O => stearate + a soluble [acyl-carrier protein] + H+ (EC 3.1.2.14; RXN-9548)
40. stearate + coenzyme A + ATP => stearoyl-CoA + AMP + diphosphate (EC 6.2.1.3; RXN-16380)
[oleate biosynthesis I (plants)]
41. a stearoyl-[acp] + 2 reduced ferredoxin [iron-sulfur] cluster + dioxygen + 2 H+ => an oleoyl-[acp] + 2 oxidized ferredoxin [iron-sulfur] cluster + 2 H2O (EC 1.14.19.2; RXN-7903)
   enzyme: stearoyl-[acyl-carrier-protein] 9-desaturase, encoded by Migut.N03062, Migut.G01169, Migut.G01174, Migut.N03061, Migut.F01841, Migut.F02090
42. an oleoyl-[acp] + H2O => a soluble [acyl-carrier protein] + oleate + H+ (EC 3.1.2.14; 3.1.2.14-RXN)
   enzyme: Oleoyl-[acyl-carrier-protein] hydrolase, encoded by Migut.L01017, Migut.K00469, Migut.N00629, Migut.D01277
43. oleate + coenzyme A + ATP => oleoyl-CoA + AMP + diphosphate (EC 6.2.1.3; RXN-9644)
   enzyme: acyl-CoA synthetase, encoded by Migut.L00771, Migut.D00057, Migut.L00770, Migut.B00284, Migut.O00423, Migut.B01857, Migut.A00645, Migut.N02009, Migut.C01124, Migut.H01281

Genes (23): Migut.N00764, Migut.J01479, Migut.M00674, Migut.L00771, Migut.D00057, Migut.L00770, Migut.B00284, Migut.O00423, Migut.B01857, Migut.A00645, Migut.N02009, Migut.C01124, Migut.H01281, Migut.N03062, Migut.G01169, Migut.G01174, Migut.N03061, Migut.F01841, Migut.F02090, Migut.L01017, Migut.K00469, Migut.N00629, Migut.D01277

Identifier: PWY-5156
Pathway class: Fatty Acid Biosynthesis
Sub-pathways: palmitate biosynthesis II (bacteria and plants); oleate biosynthesis I (plants); fatty acid biosynthesis initiation I
Evidence in the reference record: computational

Summary (from the reference record of this pathway):
Fatty acid biosynthesis in plants mainly occurs in plastids, although mitochondria are also capable to synthesize fatty acids[PMID 14660674]. The active sites for fatty acid biosynthesis are photosynthetic leaf mesophyll cells, seeds, and oil-accumulating fruits. In plants, the initial condensation of an acetyl group and a malonyl group to give rise to acetoacetyl-ACP is carried out by the condensing enzyme isoform KAS III. The enzyme specifically uses the substrates acetyl-CoA and malonyl-ACP. There is no evidence for the existence, or physiological significance if exists, of a bacterial version of the initial condensation reaction, which utilizes acetyl-ACP and malonyl-ACP[PMID 12624762]. Acetoacetyl-ACP (a beta-ketoacyl-ACP) then enters the elongation cycle, composed of four reactions. One cycle extends the chain length of an acyl-ACP by two carbon units using malonyl-ACP as the carbon donor. The condensing enzyme isoforms KASI and KASII are responsible for elongation steps from C4 to C16, and from C16 to C18, respectively. Unlike their bacterial counterparts, plants KAS I and KAS II do not accept unsaturated acyl-ACP substrates. In most plants, the primary products of the fatty acid elongation cycle are 16:0-ACP and 18:0-ACP. The first double bond is then introduced to 18:0-ACP by delta9 18:0-ACP desaturase, which is ubiquitous to all plants. Additional double bonds are inserted to oleate and palmitate after they are incorporated into lipids (glycolipid desaturation, phospholipid desaturation). Plants also contain very long-chain fatty acids (chain length larger than 18). The additional chain elongation occurs via the very long chain fatty acid biosynthesis pathway (very long chain fatty acid biosynthesis I) located in the ER. Free fatty acids are released from acyl-ACPs and are exported out of plastids.
